Pathway: DNA replication - Tenacibaculum jejuense
KEGG pathway tje03030
Organism: Tenacibaculum jejuense (Prokaryotes > Bacteria > Bacteroidota > Tenacibaculum)
The steps and any description are KEGG's general ones. This genome's genes are matched to them by orthology.
Class: Genetic Information Processing > Replication and repair

A complex network of interacting proteins and enzymes is required for DNA replication. Generally, DNA replication follows a multistep enzymatic pathway. At the DNA replication fork, a DNA helicase (DnaB or MCM complex) precedes the DNA synthetic machinery and unwinds the duplex parental DNA in cooperation with the SSB or RPA. On the leading strand, replication occurs continuously in a 5 to 3 direction, whereas on the lagging strand, DNA replication occurs discontinuously by synthesis and joining of short Okazaki fragments. In prokaryotes, the leading strand replication apparatus consists of a DNA polymerase (pol III core), a sliding clamp (beta), and a clamp loader (gamma delta complex). The DNA primase (DnaG) is needed to form RNA primers. Normally, during replication of the lagging-strand DNA template, an RNA primer is removed either by an RNase H or by the 5 to 3 exonuclease activity of DNA pol I, and the DNA ligase joins the Okazaki fragments. In eukaryotes, three DNA polymerases (alpha, delta, and epsilon) have been identified. DNA primase forms a permanent complex with DNA polymerase alpha. PCNA and RFC function as a clamp and a clamp loader. FEN 1 and RNase H1 remove the RNA from the Okazaki fragments and DNA ligase I joins the DNA.

Genes:
* dnaQ (TJEJU_1468): DNA polymerase III, epsilon subunit [K02342; EC 2.7.7.7]
* TJEJU_2228: DNA polymerase III subunit [K02342; EC 2.7.7.7]
* dnaE (TJEJU_0823): DNA polymerase III, alpha subunit [K02337; EC 2.7.7.7]
* TJEJU_2529: DNA polymerase III subunit gamma/tau (fragment) [K02343; EC 2.7.7.7]
* holB (TJEJU_4008): DNA polymerase III, delta' subunit [K02341; EC 2.7.7.7]
* TJEJU_3230: DNA polymerase III delta subunit [K02340; EC 2.7.7.7]
* dnaN (TJEJU_1495): DNA polymerase III subunit beta [K02338; EC 2.7.7.7]
* dnaB (TJEJU_2387): Replicative DNA helicase [K02314; EC 5.6.2.3]
* TJEJU_3714: DNA primase [K02316; EC 2.7.7.101]
* TJEJU_3796: Single-stranded DNA-binding protein [K03111]
* TJEJU_4022: Single-stranded DNA-binding protein [K03111]
* rnhA (TJEJU_3858): Ribonuclease H [K03469; EC 3.1.26.4]
* rnhB (TJEJU_0855): Ribonuclease HII [K03470; EC 3.1.26.4]
* polA (TJEJU_0768): DNA polymerase I [K02335; EC 2.7.7.7]
* ligA (TJEJU_1821): DNA ligase [K01972; EC 6.5.1.2]
